One subsystem of EMBL GEMs Zhongshania aliphaticivorans SM2, a genome-scale metabolic model of Zhongshania aliphaticivorans SM2: 23 reactions and 14 genes.
The model file names no subsystems; reactions are grouped by the subsystem or pathway that their identifiers have in BiGG, VMH, KEGG or MetaCyc, so a group may be only a fragment of its pathway.

reaction | equation | compartment | EC | gene rule | PMID
3,4DHBZt2 | 3,4-Dihydroxybenzoate [extracellular space] ⇌ 3,4-Dihydroxybenzoate [periplasm] | several | - | WP_081482723.1 | -
3-methylbutanoic acid transport via diffusion (extracellular to periplasm) | 3-Methylbutanoic acid [extracellular space] ⇌ 3-Methylbutanoic acid [periplasm] | several | - | WP_081482594.1 or AZF00_RS06365 [WP_081482595_1] | -
Arsenate transporter (extracellular to periplasm) | Arsenate [extracellular space] ⇌ Arsenate [periplasm] | several | - | WP_081482594.1 or AZF00_RS06365 [WP_081482595_1] | -
Butanol transport via diffusion (extracellular to periplasm) | Butanol [extracellular space] ⇌ Butanol [periplasm] | several | - | WP_081482594.1 or AZF00_RS06365 [WP_081482595_1] | -
CHOLS LPAREN ex RPAREN | Choline sulfate [extracellular space] ⇌ Choline sulfate [periplasm] | several | - | cysM [WP_008247408_1] | -
Cromate transport via diffusion (extracellular to periplasm) | Chromate [extracellular space] ⇌ Chromate [periplasm] | several | - | WP_081482594.1 or AZF00_RS06365 [WP_081482595_1] | -
Fatty acid (dodecanoate) transport via facilitated irreversible diffusion (extracellular to periplasm) | Dodecanoate (n-C12:0) [extracellular space] → Dodecanoate (n-C12:0) [periplasm] | several | - | AZF00_RS15870 [WP_082793683_1] | -
Fe-enterobactin transport via ton system (extracellular) | Fe-enterobactin [extracellular space] + H+ [periplasm] → H+ [cytosol] + Fe-enterobactin [periplasm] | several | - | tolQ [WP_008246652_1] and tolR [WP_008246653_1] and AZF00_RS15585 [WP_008251939_1] and AZF00_RS17365 [WP_008252615_1] | -
Guanine transport via diffusion (extracellular to periplasm) | Guanine [extracellular space] ⇌ Guanine [periplasm] | several | - | WP_081482594.1 or AZF00_RS06365 [WP_081482595_1] | -
Hexadecanoate transport via facilitated irreversible diffusion (extracellular to periplasm) | Hexadecanoate (n-C16:0) [extracellular space] → Hexadecanoate (n-C16:0) [periplasm] | several | - | AZF00_RS15870 [WP_082793683_1] | -
Hexadecenoate transport via facilitated irreversible diffusion (extracellular to periplasm) | Hexadecenoate (n-C16:1) [extracellular space] → Hexadecenoate (n-C16:1) [periplasm] | several | - | AZF00_RS15870 [WP_082793683_1] | -
4-hydroxyphenylacetate transport via diffusion (extracellular to periplasm) | 4-Hydroxyphenylacetate [extracellular space] ⇌ 4-Hydroxyphenylacetate [periplasm] | several | - | AZF00_RS14455 [WP_008251544_1] | -
Octadecanoate transport via facilitated irreversible diffusion (extracellular to periplasm) | Octadecanoate (n-C18:0) [extracellular space] → Octadecanoate (n-C18:0) [periplasm] | several | - | AZF00_RS15870 [WP_082793683_1] | -
Octadecenoate (n-C18:1) transport via facilitated irreversible diffusion (extracellular to periplasm) | Octadecenoate (n-C18:1) [extracellular space] → Octadecenoate (n-C18:1) [periplasm] | several | - | AZF00_RS15870 [WP_082793683_1] | -
P Xylt1 | P-methyltoluene [extracellular space] ⇌ P-methyltoluene [periplasm] | several | - | - | -
Salmochelin S4 Fe III transport via ton system extracellular | H+ [periplasm] + Salmochelin-S4-Fe-III [extracellular space] → H+ [cytosol] + Salmochelin-S4-Fe-III [periplasm] | several | - | (tolQ [WP_008246652_1] and tolR [WP_008246653_1] and WP_008246831.1 and AZF00_RS17365 [WP_008252615_1]) or (tolQ [WP_008246652_1] and tolR [WP_008246653_1] and AZF00_RS15585 [WP_008251939_1] and AZF00_RS17365 [WP_008252615_1]) | -
Toluene  outer membrane porin transport | Toluene [extracellular space] ⇌ Toluene [periplasm] | several | - | WP_081482594.1 or AZF00_RS06365 [WP_081482595_1] or AZF00_RS15870 [WP_082793683_1] | -
Tetradecanoate transport via facilitated irreversible diffusion (extracellular to periplasm) | Tetradecanoate (n-C14:0) [extracellular space] → Tetradecanoate (n-C14:0) [periplasm] | several | - | AZF00_RS15870 [WP_082793683_1] | -
Tetradecenoate transport via facilitated irreversible diffusion (extracellular to periplasm) | Tetradecenoate (n-C14:1) [extracellular space] → Tetradecenoate (n-C14:1) [periplasm] | several | - | AZF00_RS15870 [WP_082793683_1] | -
Novobiocin transport via diffusion (extracellular to periplasm) | Novobiocin [extracellular space] ⇌ Novobiocin [periplasm] | several | - | none (spontaneous) | -
Novobiocin transport via TolC system | H+ [periplasm] + Novobiocin [periplasm] → H+ [cytosol] + Novobiocin [extracellular space] | several | - | AZF00_RS06775 [WP_008247229_1] and AZF00_RS00690 [WP_008253354_1] and AZF00_RS06770 [WP_081482601_1] | -
Rifampin transport via diffusion (extracellular to periplasm) | Rifampin [extracellular space] ⇌ Rifampin [periplasm] | several | - | none (spontaneous) | -
Rifampin transport via TolC system | H+ [periplasm] + Rifampin [periplasm] → H+ [cytosol] + Rifampin [extracellular space] | several | - | AZF00_RS06775 [WP_008247229_1] and AZF00_RS00690 [WP_008253354_1] and AZF00_RS06770 [WP_081482601_1] | -

Genes: WP_081482723.1, WP_081482594.1, AZF00_RS06365, cysM, AZF00_RS15870, tolQ, tolR, AZF00_RS15585, AZF00_RS17365, AZF00_RS14455, AZF00_RS06775, AZF00_RS00690, AZF00_RS06770, WP_008246831.1

Subsystem: Transport, Outer Membrane